Gut microbiome atlas model msp_1873: Glycerophospholipid metabolism
Organism: unclassified Clostridiales 2 (metagenomic species pangenome msp_1873)
5 reactions.
The model file names no subsystems; reactions are grouped by the subsystem or pathway that their identifiers have in BiGG, VMH, KEGG or MetaCyc, so a group may be only a fragment of its pathway.

reaction | equation | compartment | EC | gene rule | PMID
sn-Glycerol-3-phosphate:NAD+ 2-oxidoreductase | NADH + H+ + Glycerone-phosphate → NAD + Glycerol-3-phosphate | cytosol | 1.1.1.8, 1.1.1.94, 1.1.1.261 | - | -
CDPdiacylglycerol:sn-glycerol-3-phosphate 3-phosphatidyltransferase | Glycerol-3-phosphate + CDP-diacylglycerol → CMP + Phosphatidylglycerophosphate | cytosol | 2.7.8.5 | - | -
Phosphatidylglycerophosphate phosphohydrolase | H2O + Phosphatidylglycerophosphate → Phosphate + H+ + Phosphatidylglycerol | cytosol | 3.1.3.27 | - | -
rxn06081 | CDP-diacylglycerol + Phosphatidylglycerol → CMP + Cardiolipin | cytosol | 2.7.8.- | - | -
CTP:phosphatidate cytidyltransferase | CTP + 1,2-diacyl-sn-glycerol 3-phosphate ⇌ PPi + CDP-diacylglycerol | cytosol | 2.7.7.41 | - | -